Reactions with no subsystem in Anaerostipes hadrus ERR1022376
Subsystem of AGORA2 Anaerostipes hadrus ERR1022376, a genome-scale metabolic model of Anaerostipes hadrus ERR1022376, version 2.01. It holds 6 reactions and 17 genes.

reaction | equation | compartment | EC | gene rule | PMID
ATP synthase (four protons for one ATP) | ADP [cytosol] + 4 proton [extracellular space] + hydrogenphosphate [cytosol] → ATP [cytosol] + Water [cytosol] + 3 proton [cytosol] | several | 3.6.3.14 | (ERR1022376.contigs.RAST.CDS.5832 or ERR1022376.contigs.RAST.CDS.3339 or ERR1022376.contigs.RAST.CDS.5880) and unknown gene and (ERR1022376.contigs.RAST.CDS.5834 or ERR1022376.contigs.RAST.CDS.5882 or ERR1022376.contigs.RAST.CDS.3337) and (ERR1022376.contigs.RAST.CDS.5881 or ERR1022376.contigs.RAST.CDS.5833 or ERR1022376.contigs.RAST.CDS.3338) and unknown gene and (ERR1022376.contigs.RAST.CDS.5835 or ERR1022376.contigs.RAST.CDS.3336 or ERR1022376.contigs.RAST.CDS.5883) and unknown genes and (ERR1022376.contigs.RAST.CDS.5836 or ERR1022376.contigs.RAST.CDS.5884) | -
cytochrome oxidase bd (ubiquinol-8: 2 protons) | 2 proton [cytosol] + 0.5 O2 [cytosol] + Ubiquinol-8 [cytosol] → Water [cytosol] + 2 proton [extracellular space] + Ubiquinone-8 [cytosol] | several | 1.10.3.14 | unknown gene and ERR1022376.contigs.RAST.CDS.5360 and unknown genes | -
Nitrate reductase (Ubiquinol-8) | 2 proton [cytosol] + Nitrate [cytosol] + Ubiquinol-8 [cytosol] → Water [cytosol] + 2 proton [extracellular space] + Nitrite [cytosol] + Ubiquinone-8 [cytosol] | several | 1.7.99.4 | ERR1022376.contigs.RAST.CDS.2061 or (unknown gene and ERR1022376.contigs.RAST.CDS.5365 and unknown genes | -
nitrite Reductase (NADH) | 5 proton + 3 Nicotinamide adenine dinucleotide - reduced + Nitrite → 2 Water + 3 Nicotinamide adenine dinucleotide + Ammonium | cytosol | 1.7.1.15 | unknown gene and ERR1022376.contigs.RAST.CDS.2061 and unknown gene | -
Nitrate reductase (Menaquinol-8) | 2 proton [cytosol] + Menaquinol 8 [cytosol] + Nitrate [cytosol] → Water [cytosol] + 2 proton [extracellular space] + Menaquinone 8 [cytosol] + Nitrite [cytosol] | several | 1.7.99.4 | ERR1022376.contigs.RAST.CDS.2061 | -
bio1 | 0.0030965 10-Formyltetrahydrofolate + 0.0030965 2-Demethylmenaquinone 8 + 0.0030965 5-Methyltetrahydrofolate + 0.0030965 acyl carrier protein + 0.025011 Peptidoglycan polymer (n subunits) + 0.0030965 Adenosylcobalamin + 0.42793 L-alanine + 0.0030965 S-Adenosyl-L-methionine + 0.2467 L-arginine + 0.20083 L-asparagine + 0.20083 L-aspartate + 40.1102 ATP + 0.0030965 calcium(2+) + 0.0030965 Chloride + 0.010648 cardiolipin (tetraoctadecanoyl, n-C18:0) + 0.010648 cardiolipin (14-methyl-hexadecanoyl, anteiso-C17) + 0.010648 cardiolipin (15-methyl-hexadecanoyl, iso-C17) + 0.0030965 Coenzyme A + 0.0030965 Co2+ + 0.084104 CTP + 0.0030965 Cu2+ + 0.076147 L-cysteine + 0.01657 dATP + 0.015472 dCTP + 0.015472 dGTP + DNA replication + 0.01657 dTTP + 0.0030965 Flavin adenine dinucleotide oxidized + 0.0030965 Fe2+ + 0.0030965 Fe3+ + 0.21909 L-glutamine + 0.21909 L-glutamate + 0.50987 Glycine + 0.001806 glycerol teichoic acid (n=45), linked, unsubstituted + 0.001806 glycerol teichoic acid (n=45), linked, D-ala substituted + 0.001806 glycerol teichoic acid (n=45), linked, glucose substituted + 0.0030965 Reduced glutathione + 0.13541 GTP + 35.5403 Water + 0.079264 L-histidine + 0.2418 L-isoleucine + 0.0030965 potassium + 0.37539 L-leucine + 0.28544 L-lysine + 0.1278 L-methionine + 0.0030965 magnesium + 0.0030965 Mn2+ + 0.0030965 Menaquinone 8 + 0.0030965 Nicotinamide adenine dinucleotide + 0.0030965 Nicotinamide adenine dinucleotide phosphate + 0.010648 phosphatidylethanolamine (dioctadecanoyl, n-C18:0) + 0.010648 Phosphatidylethanolamine (14-methyl-hexadecanoyl, anteiso-C17) + 0.010648 Phosphatidylethanolamine (15-methyl-hexadecanoyl, iso-C17) + 0.010648 Phosphatidylglycerol (dioctadecanoyl, n-C18:0) + 0.010648 Phosphatidylglycerol (14-methyl-hexadecanoyl, anteiso-C17) + 0.010648 Phosphatidylglycerol (15-methyl-hexadecanoyl, iso-C17) + 0.15452 L-phenylalanine + 0.0030965 Protoheme + 0.18435 L-proline + Protein biosynthesis + 0.0030965 Putrescine + 0.0030965 Pyridoxal 5-phosphate + 0.0030965 Ubiquinone-8 + 0.0030965 Riboflavin + RNA transcription + 0.17946 L-serine + 0.0030965 Siroheme + 0.0030965 sulfate + 0.0030965 Spermidine + 0.001885 minor teichoic acid (acetylgalactosamine glucose phosphate, n=30) + 0.0030965 5,6,7,8-Tetrahydrofolate + 0.0030965 Thiamine diphosphate + 0.21107 L-threonine + 0.047202 L-tryptophan + 0.12068 L-tyrosine + 0.025011 Undecaprenyl diphosphate + 0.090832 UTP + 0.35223 L-valine + 0.0030965 Zinc → 0.025011 Peptidoglycan polymer (n-1 subunits) + 40 ADP + 0.0030965 apoprotein + Produced biomass + 0.0030965 Cobinamide + 0.0030965 5,6-Dimethylbenzimidazole + 40 proton + 39.9969 hydrogenphosphate + 0.4846 Diphosphate | cytosol | - | - | -

Genes: ERR1022376.contigs.RAST.CDS.5832, ERR1022376.contigs.RAST.CDS.3339, ERR1022376.contigs.RAST.CDS.5880, ERR1022376.contigs.RAST.CDS.5834, ERR1022376.contigs.RAST.CDS.5882, ERR1022376.contigs.RAST.CDS.3337, ERR1022376.contigs.RAST.CDS.5881, ERR1022376.contigs.RAST.CDS.5833, ERR1022376.contigs.RAST.CDS.3338, ERR1022376.contigs.RAST.CDS.5835, ERR1022376.contigs.RAST.CDS.3336, ERR1022376.contigs.RAST.CDS.5883, ERR1022376.contigs.RAST.CDS.5836, ERR1022376.contigs.RAST.CDS.5884, ERR1022376.contigs.RAST.CDS.5360, ERR1022376.contigs.RAST.CDS.2061, ERR1022376.contigs.RAST.CDS.5365